Glycerol degradation via glycerol kinase pathway in Streptomyces regalis

Class: Polyol metabolism. Proteins placed by automatic annotation (unreviewed entries).

Sub-pathway: sn-glycerol 3-phosphate from glycerol
Step 1 of 1: glycerol kinase (EC 2.7.1.30). Genes: glpK (ADL12_11835, A0A0X3V7Y6), glpK (ADL12_22290, A0A101JUV1)
  glycerol + ATP = sn-glycerol 3-phosphate + ADP + H(+) [RHEA:21644]
